A KEGG organism pathway
Organism: Candidatus Nitrosopumilus koreensis (Prokaryotes > Archaea > Nitrososphaerota > Nitrosopumilus)
Genes are placed on KEGG's reference pathway by orthology. The organism may not use every step.

## Reactions
* 2-Hydroxymuconate <=> gamma-Oxalocrotonate (R03966, EC 5.3.2.6). Catalysed by 4-oxalocrotonate tautomerase: NKOR_08890.
* Acetoacetyl-CoA => Acetyl-CoA. 2 Acetyl-CoA <=> CoA + Acetoacetyl-CoA (R00238, EC 2.3.1.9). Catalysed by acetyl-CoA C-acetyltransferase: NKOR_08875.

The pathway described above: Benzoate degradation - Candidatus Nitrosopumilus koreensis
KEGG pathway nkr00362
Class: Metabolism > Xenobiotics biodegradation and metabolism
